Protein modification > phosphorylation > protein serine/threonine phosphatase superfamily > PPP Fe-Zn-dependent phosphatase families > PP1-class phosphatase
Tarenaya hassleriana, MapMan bin assignment (PLAZA 5.0)

Identifier: 18.4.25.1.1
Parent bin: Protein modification > phosphorylation > protein serine/threonine phosphatase superfamily > PPP Fe-Zn-dependent phosphatase families

Genes assigned to this bin (13):
- THA.LOC104802792
- THA.LOC104821300
- THA.LOC104810749
- THA.LOC104818727
- THA.LOC104813029
- THA.LOC104823766
- THA.LOC104814760
- THA.LOC104815993
- THA.LOC104814889
- THA.LOC104809362
- THA.LOC104826079
- THA.LOC104815772
- THA.LOC104810065
